Arginine biosynthesis in Opitutae bacterium ISCC 51

Genome GCA_014529665.2 (Verrucomicrobiota); 11 of 12 orthologous groups present.

- ArgA, N-acetylglutamate synthase (COG1246; EC 2.3.1.1): F7C95_08150 (QXD25844.1, 162 aa), F7C95_10140 (QXD26206.1, 266 aa), F7C95_10600 (QXD22407.1, 437 aa)
- ArgJ, Glutamate N-acetyltransferase (ornithine transacetylase) (COG1364; EC 2.3.1.1;EC 2.3.1.35): F7C95_19695 (QXD24100.1, 382 aa)
- ArgB, N-acetylglutamate kinase (COG0548; EC 2.7.2.8): F7C95_00055 (QXD24339.1, 298 aa), F7C95_10600 (QXD22407.1, 437 aa)
- ArgC, N-acetyl-gamma-glutamylphosphate reductase (COG0002; EC 1.2.1.38): F7C95_00060 (QXD24340.1, 341 aa)
- ArgD, Acetylornithine aminotransferase (COG4992; EC 2.6.1.11;EC 2.6.1.17): F7C95_00050 (QXD24338.1, 406 aa)
- ArgE, Acetylornithine deacetylase (COG0624; EC 3.5.1.16): F7C95_01170 (QXD24548.1, 391 aa), F7C95_08335 (QXD25878.1, 414 aa), F7C95_08970 (QXD25995.1, 455 aa)
- CarA, Carbamoylphosphate synthase small subunit (COG0505; EC 6.3.5.5): F7C95_18005 (QXD23787.1, 384 aa)
- CarB, Carbamoylphosphate synthase large subunit (COG0458; EC 6.3.5.5): F7C95_20030 (QXD24163.1, 1077 aa)
- ArgF, Ornithine carbamoyltransferase (COG0078; EC 2.1.3.3): F7C95_00045 (QXD24337.1, 313 aa)
- ArgG, Argininosuccinate synthase (COG0137; EC 6.3.4.5): F7C95_00040 (QXD24336.1, 411 aa)
- ArgH, Argininosuccinate lyase (COG0165; EC 4.3.2.1): F7C95_20190 (QXD24191.1, 467 aa)
Not found in this genome: ArgD (COG0160)
